# O-Antigen nucleotide sugar biosynthesis - Pengzhenrongella sicca
KEGG pathway psic00541
Organism: Pengzhenrongella sicca (Prokaryotes > Bacteria > Actinomycetota > Pengzhenrongella)
The steps and any description are KEGG's general ones. This genome's genes are matched to them by orthology.
Class: Metabolism > Glycan biosynthesis and metabolism

[dTDP-L-Rha biosynthesis, Glc-1P => dTDP-L-Rha (module M00793, complete in this genome)]
1. D-Glucose 1-phosphate => dTDP-glucose. dTTP + D-Glucose 1-phosphate <=> Diphosphate + dTDP-glucose (R02328, EC 2.7.7.24). Catalysed by glucose-1-phosphate thymidylyltransferase: rfbA (J4E96_04385).
2. dTDP-glucose => dTDP-4-oxo-6-deoxy-D-glucose. dTDP-glucose <=> dTDP-4-oxo-6-deoxy-D-glucose + H2O (R06513, EC 4.2.1.46). Catalysed by dTDP-glucose 4,6-dehydratase: rfbB (J4E96_04240).
3. dTDP-4-oxo-6-deoxy-D-glucose <=> dTDP-4-dehydro-beta-L-rhamnose (R06514, EC 5.1.3.13). Catalysed by dTDP-4-dehydrorhamnose 3,5-epimerase: J4E96_04375.
4. dTDP-4-dehydro-beta-L-rhamnose => dTDP-L-rhamnose. dTDP-L-rhamnose + NADP+ <=> dTDP-4-dehydro-beta-L-rhamnose + NADPH + H+ (R02777, EC 1.1.1.133). Catalysed by dTDP-4-dehydrorhamnose reductase: rfbD (J4E96_04380), J4E96_18680.

[UDP-L-FucNAc biosynthesis, UDP-GlcNAc => UDP-L-FucNAc (module M00923, complete in this genome)]
1. UDP-N-acetyl-alpha-D-glucosamine => UDP-2-acetamido-2,6-dideoxy-beta-L-arabino-hexos-4-ulose. UDP-N-acetyl-alpha-D-glucosamine <=> UDP-2-acetamido-2,6-dideoxy-beta-L-arabino-hexos-4-ulose + H2O (R09697, EC 4.2.1.115). Catalysed by UDP-N-acetylglucosamine 4,6-dehydratase: J4E96_17155.
2. UDP-2-acetamido-2,6-dideoxy-beta-L-arabino-hexos-4-ulose <=> UDP-2-acetamido-2,6-dideoxy-beta-L-lyxo-4-hexulose (R12553, EC 1.1.1.367). Catalysed by UDP-2-acetamido-2,6-beta-L-arabino-hexul-4-ose reductase: J4E96_17160.
3. UDP-2-acetamido-2,6-dideoxy-beta-L-lyxo-4-hexulose => UDP-2-acetamido-2,6-dideoxy-beta-L-talose. UDP-2-acetamido-2,6-dideoxy-beta-L-lyxo-4-hexulose + NADPH + H+ <=> UDP-2-acetamido-2,6-dideoxy-beta-L-talose + NADP+ (R12552, EC 1.1.1.367). Catalysed by UDP-2-acetamido-2,6-beta-L-arabino-hexul-4-ose reductase: J4E96_17160.
4. UDP-2-acetamido-2,6-dideoxy-beta-L-talose <=> UDP-N-acetyl-beta-L-fucosamine (R10676, EC 5.1.3.28). Catalysed by UDP-N-acetyl-L-fucosamine synthase: wecB (J4E96_17165).

[UDP-ManNAcA biosynthesis, UDP-GlcNAc => UDP-ManNAcA (module M01014, complete in this genome)]
1. UDP-N-acetyl-alpha-D-glucosamine <=> UDP-N-acetyl-D-mannosamine (R00420, EC 5.1.3.14). Catalysed by UDP-N-acetylglucosamine 2-epimerase (non-hydrolysing): wecB (J4E96_17265).
2. UDP-N-acetyl-D-mannosamine => UDP-N-acetyl-D-mannosaminouronate. UDP-N-acetyl-D-mannosamine + 2 NAD+ + H2O <=> UDP-N-acetyl-D-mannosaminouronate + 2 NADH + 2 H+ (R03317, EC 1.1.1.336). Catalysed by UDP-N-acetyl-D-mannosaminuronic acid dehydrogenase: wecC (J4E96_17305).

[Further reactions]
UDP-glucose => UDP-glucuronate. UDP-glucose + H2O + 2 NAD+ <=> UDP-glucuronate + 2 NADH + 2 H+ (R00286, EC 1.1.1.22). Catalysed by UDPglucose 6-dehydrogenase: J4E96_17125.
UDP-N-acetyl-alpha-D-glucosamine => UDP-N-acetyl-2-amino-2-deoxy-D-glucuronate. UDP-N-acetyl-alpha-D-glucosamine + 2 NAD+ + H2O <=> UDP-N-acetyl-2-amino-2-deoxy-D-glucuronate + 2 NADH + 2 H+ (R00421, EC 1.1.1.136). Catalysed by UDP-N-acetyl-D-glucosamine dehydrogenase: J4E96_17215.
GDP-mannose => GDP-4-dehydro-6-deoxy-D-mannose. GDP-mannose <=> GDP-4-dehydro-6-deoxy-D-mannose + H2O (R00888, EC 4.2.1.47). Catalysed by GDPmannose 4,6-dehydratase: J4E96_04335, J4E96_04340.
D-Mannose 1-phosphate <=> GDP-mannose. GTP + D-Mannose 1-phosphate <=> Diphosphate + GDP-mannose (R00885, EC 2.7.7.13). Catalysed by mannose-1-phosphate guanylyltransferase: J4E96_15890.
D-Glucose 1-phosphate <=> UDP-glucose. UTP + D-Glucose 1-phosphate <=> Diphosphate + UDP-glucose (R00289, EC 2.7.7.9). Catalysed by UTP--glucose-1-phosphate uridylyltransferase: J4E96_16790.
N-Acetyl-alpha-D-glucosamine 1-phosphate => UDP-N-acetyl-alpha-D-glucosamine. UTP + N-Acetyl-alpha-D-glucosamine 1-phosphate <=> Diphosphate + UDP-N-acetyl-alpha-D-glucosamine (R00416, EC 2.7.7.23). Catalysed by bifunctional UDP-N-acetylglucosamine pyrophosphorylase / glucosamine-1-phosphate N-acetyltransferase: glmU (J4E96_16530).

[Modules complete in this genome]
dTDP-L-Rha biosynthesis, Glc-1P => dTDP-L-Rha (M00793)
UDP-L-FucNAc biosynthesis, UDP-GlcNAc => UDP-L-FucNAc (M00923)
UDP-ManNAcA biosynthesis, UDP-GlcNAc => UDP-ManNAcA (M01014)
